Organism: Lolium perenne
Source: MapMan bin assignment (PLAZA 5.0)

Co-repressor (3):
V3.Lp_chr3_0G9870 V3.Lp_chr4_0G23058 V3.Lp_chr7_0.1G6854

Co-repressor (4):
V3.Lp_chr4_0G27222, V3.Lp_chr5_0G2618, V3.Lp_chr7_0.1G11832, V3.Lp_chr7_0.1G8732

Co-repressor (4):
V3.Lp_chr1_0G17992, V3.Lp_chr2_0G5500, V3.Lp_chr4_0G17628, V3.Lp_chr4_0G29772

Repressor (4):
V3.Lp_chr1_0G18002, V3.Lp_chr3_0G14724, V3.Lp_chr3_0G6818, V3.Lp_chr3_0G7612

Repressor (4):
V3.Lp_chr3_0G2444 V3.Lp_chr5_0G1430 V3.Lp_chr5_0G2666 V3.Lp_chr6_0G16146

LEUNIG-SEUSS repressor complex (10):
V3.Lp_chr4_0G11164, V3.Lp_chr4_0G148, V3.Lp_chr3_0G12930, V3.Lp_chr3_0G12932, V3.Lp_chr7_0.1G374, V3.Lp_chr4_0G28, V3.Lp_chr3_0G1606, V3.Lp_chr7_0.1G12196, V3.Lp_chr6_0G19788, V3.Lp_chr4_0G11166

MapMan bin: RNA biosynthesis > transcriptional regulation > transcriptional repression
Identifier: 15.5.51
Parent bin: RNA biosynthesis > transcriptional regulation
Child terms with annotated genes: RNA biosynthesis > transcriptional regulation > transcriptional repression > transcriptional co-repressor (TPL/TPR) (3); RNA biosynthesis > transcriptional regulation > transcriptional repression > transcriptional co-repressor (ECAP) (4); RNA biosynthesis > transcriptional regulation > transcriptional repression > transcriptional co-repressor (AFP/NINJA) (4); RNA biosynthesis > transcriptional regulation > transcriptional repression > transcriptional repressor (TIE/SPL) (4); RNA biosynthesis > transcriptional regulation > transcriptional repression > transcriptional repressor (NF-X1) (4); RNA biosynthesis > transcriptional regulation > transcriptional repression > LEUNIG-SEUSS repressor complex (10)
